EMBL GEMs Methylocapsa aurea KYG T: Fatty acid activation
Organism: Methylocapsa aurea KYG T
3 reactions and 1 gene.
The model file names no subsystems; reactions are grouped by the subsystem or pathway that their identifiers have in BiGG, VMH, KEGG or MetaCyc, so a group may be only a fragment of its pathway.

1. Fatty acid  CoA ligase  hexadecanoate, EC 6.2.1.3
   ATP + CoA + Hexadecanoate (n-C16:0) → AMP + Palmitoyl-CoA (n-C16:0CoA) + Diphosphate  (cytosol)
   Genes: WP_036258835.1

2. Fatty acid  CoA ligase  hexadecenoate
   ATP + CoA + Hexadecenoate (n-C16:1) → AMP + Hexadecenoyl-CoA (n-C16:1CoA) + Diphosphate  (cytosol)
   Genes: WP_036258835.1

3. Fatty acid  CoA ligase  octadecenoate
   ATP + CoA + Octadecenoate (n-C18:1) → AMP + Octadecenoyl-CoA (n-C18:1CoA) + Diphosphate  (cytosol)
   Genes: WP_036258835.1